Planktothrix_rubescens_NIVA-CYA_407_net_KBase_model (jackmeersman/ComputationalBiologyResearch): Glycerolipid metabolism
Organism: Planktothrix rubescens
3 reactions and 4 genes.
The model file names no subsystems; reactions are grouped by the subsystem or pathway that their identifiers have in BiGG, VMH, KEGG or MetaCyc, so a group may be only a fragment of its pathway.

1. glycerol NAD 2 oxidoreductase (rxn00762_c0), EC 1.1.1.6
   NAD + Glycerol ⇌ NADH + H+ + Glycerone  (cytosol_0)
   Genes: ((kb|g.208432.CDS.2274)) or ((kb|g.208432.CDS.2274))

2. Glycerol:NAD+ oxidoreductase (rxn00763_c0), EC 1.1.1.-, 1.1.1.1, 1.1.1.21
   NAD + Glycerol ⇌ NADH + H+ + D-Glyceraldehyde  (cytosol_0)
   Genes: kb|g.208432.CDS.1369 or kb|g.208432.CDS.453

3. D-Glyceraldehyde:NAD+ oxidoreductase (rxn01286_c0), EC 1.2.1.3
   H2O + NAD + D-Glyceraldehyde → NADH + 2 H+ + Glycerate  (cytosol_0)
   Genes: kb|g.208432.CDS.3657

Genes: kb|g.208432.CDS.2274, kb|g.208432.CDS.1369, kb|g.208432.CDS.453, kb|g.208432.CDS.3657